L-isoleucine biosynthesis in Cellulomonas algicola

Class: Amino-acid biosynthesis. Proteins placed by automatic annotation (unreviewed entries).

Sub-pathway: 2-oxobutanoate from pyruvate
Step 1 of 3: (R)-citramalate synthase (EC 2.3.3.21). Genes: cimA (CTKZ_10510, A0A401UXR7)
  pyruvate + acetyl-CoA + H2O = (3R)-citramalate + CoA + H(+) [RHEA:19045]

Sub-pathway: L-isoleucine from 2-oxobutanoate
Step 1 of 4: acetolactate synthase (EC 2.2.1.6). Genes: CTKZ_10430 (A0A401UXR0), ilvH (CTKZ_10440, A0A401UXX9)
  2 pyruvate + H(+) = (2S)-2-acetolactate + CO2 [RHEA:25249]
Step 2 of 4: ketol-acid reductoisomerase (NADP(+)) (EC 1.1.1.86); ketol-acid reductoisomerase [NAD(P)(+)] (EC 1.1.1.383). Genes: ilvC (CTKZ_10450, A0A401UXT0)
  (2R)-2,3-dihydroxy-3-methylbutanoate + NADP(+) = (2S)-2-acetolactate + NADPH + H(+) [RHEA:22068]
  (2R,3R)-2,3-dihydroxy-3-methylpentanoate + NADP(+) = (S)-2-ethyl-2-hydroxy-3-oxobutanoate + NADPH + H(+) [RHEA:13493]
Step 3 of 4: dihydroxy-acid dehydratase (EC 4.2.1.9). Genes: ilvD_1 (CTKZ_10180, A0A401UXQ0), ilvD_2 (CTKZ_10240, A0A401UXV8)
  (2R)-2,3-dihydroxy-3-methylbutanoate = 3-methyl-2-oxobutanoate + H2O [RHEA:24809]
  (2R,3R)-2,3-dihydroxy-3-methylpentanoate = (S)-3-methyl-2-oxopentanoate + H2O [RHEA:27694]
Step 4 of 4: branched-chain-amino-acid transaminase (EC 2.6.1.42). Genes: ilvE (CTKZ_10480, A0A401UXT3)
  L-valine + 2-oxoglutarate = 3-methyl-2-oxobutanoate + L-glutamate [RHEA:24813]
  L-isoleucine + 2-oxoglutarate = (S)-3-methyl-2-oxopentanoate + L-glutamate [RHEA:24801]
  L-leucine + 2-oxoglutarate = 4-methyl-2-oxopentanoate + L-glutamate [RHEA:18321]
